# Cell cycle organisation > mitosis and meiosis > meiotic recombination > meiotic crossover > class I interference-sensitive crossover pathway > SHOC1-PTD heterodimer

Organism: Glycine max
Source: MapMan bin assignment (PLAZA 5.0)

Cell cycle organisation > mitosis and meiosis > meiotic recombination > meiotic crossover > class I interference-sensitive crossover pathway > SHOC1-PTD heterodimer > component PTD (2):
- LOC100780115 (protein PARTING DANCERS)
- LOC100786486 (protein PARTING DANCERS)

Cell cycle organisation > mitosis and meiosis > meiotic recombination > meiotic crossover > class I interference-sensitive crossover pathway > SHOC1-PTD heterodimer > endonuclease component SHOC1/ZIP2 (1):
LOC102663374

Identifier: 13.3.5.5.1.4
Parent bin: Cell cycle organisation > mitosis and meiosis > meiotic recombination > meiotic crossover > class I interference-sensitive crossover pathway
Child terms with annotated genes: Cell cycle organisation > mitosis and meiosis > meiotic recombination > meiotic crossover > class I interference-sensitive crossover pathway > SHOC1-PTD heterodimer > component PTD (2); Cell cycle organisation > mitosis and meiosis > meiotic recombination > meiotic crossover > class I interference-sensitive crossover pathway > SHOC1-PTD heterodimer > endonuclease component SHOC1/ZIP2 (1)
